Organism: Falsochrobactrum shanghaiense. Proteins placed by automatic annotation (unreviewed entries).

Member: tRNA (guanine(46)-N(7))-methyltransferase (EC 2.1.1.33). Genes: trmB (DKP76_02630, A0A316JWE0)
  guanosine(46) in tRNA + S-adenosyl-L-methionine = N(7)-methylguanosine(46) in tRNA + S-adenosyl-L-homocysteine [RHEA:42708]

Pathway: N(7)-methylguanine-tRNA biosynthesis (trna modification) in Falsochrobactrum shanghaiense.
